One subsystem of Path2Models BMID000000140961, a genome-scale metabolic model of Burkholderia multivorans (strain ATCC 17616 / 249): 16 reactions and 24 genes.
The model assigns no subsystems; reactions are grouped by the KEGG pathway of their KEGG reaction, so a group may be only a fragment of its pathway. Arrows are two-way because the pipeline did not curate directions.

- glycerone phosphate ⇌ D-glyceraldehyde 3-phosphate in the intracellular. D-glyceraldehyde-3-phosphate aldose-ketose-isomerase (EC 5.3.1.1), encoded by Bmul_1026 or MetaCyc_GIYO_2236_MONOMER.
- H2O + 1D-myo-inositol 3-phosphate(2-) ⇌ myo-inositol + phosphate in the intracellular. 1D-myo-Inositol 3-phosphate phosphohydrolase (EC 3.1.3.25), encoded by Bmul_1196.
- H(+) + NADH(2-) + 2,4,6/3,5-pentahydroxycyclohexanone ⇌ myo-inositol + NAD(+) in the intracellular. myo-Inositol:NAD+ 2-oxidoreductase (EC 1.1.1.18), encoded by Bmul_0611 or Bmul_1887.
- H2O + 1D-myo-inositol 4-phosphate(2-) ⇌ myo-inositol + phosphate in the intracellular. 1D-myo-Inositol 4-phosphate phosphohydrolase (EC 3.1.3.25), encoded by Bmul_1196 or MetaCyc_GIYO_2057_MONOMER.
- H2O + 1D-myo-inositol 1-phosphate(2-) ⇌ myo-inositol + phosphate in the intracellular. 1D-myo-Inositol 1-phosphate phosphohydrolase (EC 3.1.3.25), encoded by Bmul_1196 or MetaCyc_GIYO_2057_MONOMER.
- CoA + 3-oxopropanoate + NAD(+) ⇌ NADH(2-) + CO(2) + acetyl-CoA(4-) in the intracellular. 3-Oxopropanoate:NAD+ oxidoreductase (decarboxylating, CoA-acetylating) (EC 1.2.1.-, 1.2.1.18, 1.2.1.27), encoded by Bmul_1883 or Bmul_3658 or Bmul_4293 or Bmul_4542.
- CO(2) + acetyl-CoA(4-) + NADPH ⇌ CoA + 3-oxopropanoate + NADP(+) in the intracellular. 3-Oxopropanoate:NADP+ oxidoreductase (decarboxylating, CoA-acetylating) (EC 1.2.1.-, 1.2.1.18), encoded by Bmul_1883 or Bmul_3658 or Bmul_4293 or Bmul_4542.
- 3-oxopropanoate + glycerone phosphate ⇌ 6-phosphonato-5-dehydro-2-deoxy-D-gluconate(3-) in the intracellular. 2-Deoxy-5-keto-D-gluconic acid 6-phosphate Dihydroxyacetone phosphate-lyase (EC 4.1.2.13, 4.1.2.29), no gene assigned.
- H(+) + 6-phosphonato-5-dehydro-2-deoxy-D-gluconate(3-) + ADP ⇌ 5-dehydro-2-deoxy-D-gluconate + ATP in the intracellular. ATP:5-dehydro-2-deoxy-D-gluconate 6-phosphotransferase (EC 2.7.1.92), encoded by Bmul_1892 or MetaCyc_GIYO_1349_MONOMER.
- 5-dehydro-2-deoxy-D-gluconate ⇌ 5-deoxy-D-glucuronate in the intracellular. 5-Deoxy-glucuranate isomerase (EC 5.3.1.-, 5.3.1.n1), encoded by Bmul_1895.
- H(+) + 3D-3,5/4-trihydroxycyclohexane-1,2-dione + H2O ⇌ H(+) + 5-deoxy-D-glucuronate in the intracellular. 3D-(3,5/4)-Trihydroxycyclohexane-1,2-dione acylhydrolase (decyclizing) (EC 3.7.1.-, 3.7.1.n2), encoded by Bmul_1893.
- H(+) + NADH(2-) + 2D-2,3,5/4,6-pentahydroxycyclohexanone ⇌ 1D-chiro-inositol + NAD(+) in the intracellular. D-chiro-inositol:NAD+ oxidoreductase (EC 1.1.1.18, 1.1.1.n6), encoded by Bmul_0611 or Bmul_1887.
- H2O + a 1-phosphatidyl-1D-myo-inositol ⇌ 1,2-diacyl-sn-glycerol + 1D-myo-inositol 1-phosphate(2-) in the intracellular. 1-Phosphatidyl-D-myo-inositol inositolphosphohydrolase (EC 3.1.4.3, 4.6.1.13), encoded by Bmul_1914 or Bmul_2139 or Bmul_2951 or Bmul_3271 or Bmul_4272 or Bmul_6095.
- H2O + 1-phosphatidyl-1D-myo-inositol 3,4-bisphosphate ⇌ H(+) + 1D-myo-inositol 1,4,5-trisphosphate + 1,2-diacyl-sn-glycerol in the intracellular. 1-Phosphatidyl-1D-myo-inositol-4,5-bisphosphate inositoltrisphosphohydrolase (EC 3.1.4.11), encoded by MetaCyc_GIYO_5432_MONOMER.
- H(+) + 3D-3,5/4-trihydroxycyclohexane-1,2-dione + H2O ⇌ 2,4,6/3,5-pentahydroxycyclohexanone in the intracellular. 2,4,6/3,5-Pentahydroxycyclohexanone hydro-lyase (EC 4.2.1.44), encoded by Bmul_1886 or Bmul_1894.
- 2,4,6/3,5-pentahydroxycyclohexanone ⇌ 2D-2,3,5/4,6-pentahydroxycyclohexanone in the intracellular. R09952 (EC 5.3.99.-, 5.3.99.n1), encoded by Bmul_0612.

Genes: Bmul_1026, MetaCyc_GIYO_2236_MONOMER, Bmul_1883, Bmul_3658, Bmul_4293, Bmul_4542, Bmul_1196, Bmul_0611, Bmul_1887, MetaCyc_GIYO_2057_MONOMER, Bmul_1914, Bmul_2139, Bmul_2951, Bmul_3271, Bmul_4272, Bmul_6095, Bmul_1886, Bmul_1894, Bmul_1893, Bmul_1895, Bmul_1892, MetaCyc_GIYO_1349_MONOMER, Bmul_0612, MetaCyc_GIYO_5432_MONOMER

Subsystem: Inositol phosphate metabolism